Response to iron deficiency

Organism: Solanum lycopersicum
Source: Plant Reactome R-SLY-9025714

Inferred computationally, by protein orthology, from the curated rice pathway; names of forms and residue numbers follow that pathway's proteins.

Parent pathway: Inorganic nutrients metabolism
Child pathways:
- Mugineic acid biosynthesis (followed by: Iron uptake and transport in root vascular system)
- Iron uptake and transport in root vascular system

Participating genes (sub-pathways included) (9): CHLN, LOC101246667, LOC101247755, LOC101254547, LOC101265663, NRAMP1, Solyc01g008580.1, Solyc01g058360.1, Solyc03g082620.3